Phytohormone action > auxin > transport > polar auxin transport
Oryza sativa ssp. japonica, MapMan bin assignment (PLAZA 5.0)

Identifier: 11.2.4.1
Parent bin: Phytohormone action > auxin > transport
Child terms with annotated genes: Phytohormone action > auxin > transport > polar auxin transport > auxin transporter (PIN) (13); Phytohormone action > auxin > transport > polar auxin transport > regulatory kinase (PINOID) (3); Phytohormone action > auxin > transport > polar auxin transport > regulatory protein (BIG) (1)

Phytohormone action > auxin > transport > polar auxin transport > auxin transporter (PIN) (13):
- LOC107277804 (probable auxin efflux carrier component 5a)
- LOC4324368 (probable auxin efflux carrier component 5a)
- LOC4325577 (probable auxin efflux carrier component 8)
- LOC4326565 (auxin efflux carrier component 3a-like)
- LOC4327533 (probable auxin efflux carrier component 9)
- LOC4340580 (probable auxin efflux carrier component 1c)
- LOC4341736 (auxin efflux carrier component 2-like)
- LOC4346116 (probable auxin efflux carrier component 5c)
- LOC4347506 (probable auxin efflux carrier component 5b)
- LOC4349716 (probable auxin efflux carrier component 1b)
- LOC4351432 (probable auxin efflux carrier component 1d)
- LOC9270681 (probable auxin efflux carrier component 3b)
- PIN1A (auxin efflux carrier component 1a-like)

Phytohormone action > auxin > transport > polar auxin transport > regulatory kinase (PINOID) (3):
- LOC4327129 (protein kinase PINOID 2-like)
- LOC4333549 (protein kinase PINOID-like)
- LOC4352785 (protein kinase PINOID-like)

Phytohormone action > auxin > transport > polar auxin transport > regulatory protein (BIG) (1):
LOC4346497
